A KEGG organism pathway
Organism: Kosakonia radicincitans (Prokaryotes > Bacteria > Enterobacteria > Kosakonia)
The steps and any description are KEGG's general ones. This genome's genes are matched to them by orthology.

Reactions
  L-Tyrosine <=> 3-(4-Hydroxyphenyl)pyruvate. L-Tyrosine + 2-Oxoglutarate <=> 3-(4-Hydroxyphenyl)pyruvate + L-Glutamate (R00734, EC 2.6.1.1, 2.6.1.57, 2.6.1.9). Catalysed by aspartate aminotransferase: A3780_07880; histidinol-phosphate aminotransferase: A3780_14860; aromatic-amino-acid transaminase: A3780_21690, A3780_26285.
  Prephenate => 3-(4-Hydroxyphenyl)pyruvate. Prephenate + NAD+ <=> 3-(4-Hydroxyphenyl)pyruvate + CO2 + NADH + H+ (R01728, EC 1.3.1.12). Catalysed by chorismate mutase / prephenate dehydrogenase: tyrA (A3780_17505).

This pathway is Novobiocin biosynthesis - Kosakonia radicincitans.
KEGG pathway krd00401
Class: Metabolism > Biosynthesis of other secondary metabolites
